Pathway: Mannose type O-glycan biosynthesis - Pseudocercospora fijiensis
KEGG pathway pfj00515
Organism: Pseudocercospora fijiensis (Eukaryotes > Fungi > Ascomycetes > Dothideomycetes)
Projected from a reference pathway through KEGG orthologs, so not all of it need apply to this organism.
Class: Metabolism > Glycan biosynthesis and metabolism

[Reactions]
* Dolichyl phosphate D-mannose + [Protein]-L-serine => (Man)1 (Ser/Thr)1. Dolichyl phosphate D-mannose + [Protein]-L-serine <=> Dolichyl phosphate + G13027 (R07620, EC 2.4.1.109). Catalysed by dolichyl-phosphate-mannose-protein mannosyltransferase: MYCFIDRAFT_214425, MYCFIDRAFT_53876, MYCFIDRAFT_72354.
